Entner-Doudoroff pathway in cyanobacterium endosymbiont of Epithemia turgida

Genome GCF_000829235.1 (Cyanobacteriota); 1 of 1 orthologous groups present.

- Eda, 2-keto-3-deoxy-6-phosphogluconate aldolase (COG0800; EC 4.1.2.14): ETSB_RS05750 (WP_044107650.1, 222 aa)
  2-dehydro-3-deoxy-6-phospho-D-gluconate = D-glyceraldehyde 3-phosphate + pyruvate
